Menaquinone biosynthesis in Cyclonatronum proteinivorum Omega

Genome GCF_003353065.1 (Other_Bacteria); 9 of 12 orthologous groups present.

- MenF, Isochorismate synthase (COG1169; EC 5.4.4.2): CYPRO_RS08325 (WP_114984178.1, 504 aa)
  chorismate = isochorismate
- MenD, 2-succinyl-5-enolpyruvyl-6-hydroxy-3-cyclohexene-1-carboxylate synthase (COG1165; EC 2.2.1.9): CYPRO_RS08320 (WP_114984177.1, 618 aa)
  isochorismate + 2-oxoglutarate + H(+) = 5-enolpyruvoyl-6-hydroxy-2-succinyl-cyclohex-3-ene-1-carboxylate + CO2
- MenH, 2-succinyl-6-hydroxy-2,4-cyclohexadiene-1-carboxylate synthase (COG0596; EC 4.2.99.20): CYPRO_RS01720 (WP_114982924.1, 274 aa), CYPRO_RS03645 (WP_114983333.1, 314 aa), CYPRO_RS03665 (WP_114983337.1, 350 aa), CYPRO_RS06525 (WP_114983835.1, 359 aa), CYPRO_RS06985 (WP_114983932.1, 279 aa), CYPRO_RS08315 (WP_114984176.1, 282 aa), CYPRO_RS11200 (WP_124245595.1, 369 aa), CYPRO_RS13555 (WP_164682800.1, 261 aa)
  5-enolpyruvoyl-6-hydroxy-2-succinyl-cyclohex-3-ene-1-carboxylate = (1R,6R)-6-hydroxy-2-succinyl-cyclohexa-2,4-diene-1-carboxylate + pyruvate
- MenE/FadK, O-succinylbenzoic acid-CoA ligase (COG0318; EC 6.2.1.26): CYPRO_RS01675 (WP_114982912.1, 473 aa), CYPRO_RS03625 (WP_240644823.1, 504 aa)
  2-succinylbenzoate + ATP + CoA = 2-succinylbenzoyl-CoA + AMP + diphosphate
- MenB, 1,4-dihydroxy-2-naphthoyl-CoA synthase (COG0447; EC 4.1.3.36): CYPRO_RS08310 (WP_114984175.1, 274 aa)
  2-succinylbenzoyl-CoA + H(+) = 1,4-dihydroxy-2-naphthoyl-CoA + H2O
- FadM, 1,4-dihydroxy-2-naphthoyl-CoA hydrolase (COG0824; EC 3.1.2.28): CYPRO_RS07555 (WP_114984035.1, 158 aa), CYPRO_RS10465 (WP_114984563.1, 138 aa)
  1,4-dihydroxy-2-naphthoyl-CoA + H2O = 1,4-dihydroxy-2-naphthoate + CoA + H(+)
- MenA, 1,4-dihydroxy-2-naphthoate polyprenyltransferase (COG1575; EC 2.5.1.74): CYPRO_RS01665 (WP_270049190.1, 305 aa)
  an all-trans-polyprenyl diphosphate + 1,4-dihydroxy-2-naphthoate + H(+) = a 2-demethylmenaquinol + CO2 + diphosphate
- Add, 6-amino-6-deoxyfutalosine deaminase (COG1816; EC 3.5.4.40): CYPRO_RS15790 (WP_114985529.1, 621 aa)
  6-amino-6-deoxyfutalosine + H2O + H(+) = futalosine + NH4(+)
- MtnN, Futalosine hydrolase (COG0775; EC 3.2.2.26): CYPRO_RS15225 (WP_114985431.1, 396 aa)
  futalosine + H2O = dehypoxanthine futalosine + hypoxanthine
Not found in this genome: MenC (COG1441), MqnA (COG1427), MqnD (COG2107)
